# Carubv10006208m.g targets

Organism: Capsella rubella
Source: PlantRegMap
Method: promoter scan with the factor's binding motif, no further support

Genes with the motif in their promoter (947):
Carubv10019968m.g, Carubv10028055m.g, Carubv10006426m.g, Carubv10026481m.g, Carubv10024067m.g, Carubv10008253m.g, Carubv10010729m.g, Carubv10017773m.g, Carubv10002297m.g, Carubv10024222m.g, Carubv10007148m.g, Carubv10011234m.g, Carubv10027312m.g, Carubv10016054m.g, Carubv10025499m.g, Carubv10007721m.g, Carubv10007297m.g, Carubv10016333m.g, Carubv10005985m.g, Carubv10012454m.g, Carubv10023342m.g, Carubv10005119m.g, Carubv10025302m.g, Carubv10014225m.g, Carubv10007635m.g,
Carubv10027031m.g, Carubv10003115m.g, Carubv10024250m.g, Carubv10007782m.g, Carubv10015667m.g, Carubv10024744m.g, Carubv10008337m.g, Carubv10012511m.g, Carubv10021546m.g, Carubv10011504m.g, Carubv10012355m.g, Carubv10018129m.g, Carubv10000748m.g, Carubv10022330m.g, Carubv10022252m.g, Carubv10021399m.g, Carubv10016276m.g, Carubv10000232m.g, Carubv10005703m.g, Carubv10026297m.g, Carubv10002867m.g, Carubv10024591m.g, Carubv10006443m.g, Carubv10007987m.g, Carubv10002985m.g,
Carubv10009436m.g, Carubv10017586m.g, Carubv10012095m.g, Carubv10018030m.g, Carubv10005145m.g, Carubv10022047m.g, Carubv10002302m.g, Carubv10010570m.g, Carubv10026838m.g, Carubv10014702m.g, Carubv10004959m.g, Carubv10011050m.g, Carubv10020794m.g, Carubv10012791m.g, Carubv10012117m.g, Carubv10013229m.g, Carubv10022194m.g, Carubv10004467m.g, Carubv10015957m.g, Carubv10025489m.g, Carubv10019796m.g, Carubv10000508m.g, Carubv10024915m.g, Carubv10007476m.g, Carubv10003392m.g,
Carubv10026122m.g, Carubv10024536m.g, Carubv10015849m.g, Carubv10005799m.g, Carubv10025467m.g, Carubv10028664m.g, Carubv10014768m.g, Carubv10028406m.g, Carubv10021938m.g, Carubv10002518m.g, Carubv10011032m.g, Carubv10003311m.g, Carubv10023726m.g, Carubv10012603m.g, Carubv10016097m.g, Carubv10002915m.g, Carubv10011935m.g, Carubv10015809m.g, Carubv10005945m.g, Carubv10011195m.g, Carubv10007857m.g, Carubv10011676m.g, Carubv10003152m.g, Carubv10027536m.g, Carubv10017903m.g,
Carubv10027997m.g, Carubv10009157m.g, Carubv10011392m.g, Carubv10016611m.g, Carubv10015324m.g, Carubv10001893m.g, Carubv10019452m.g, Carubv10009793m.g, Carubv10007755m.g, Carubv10013975m.g, Carubv10018385m.g, Carubv10014551m.g, Carubv10002029m.g, Carubv10025626m.g, Carubv10021095m.g, Carubv10007198m.g, Carubv10025223m.g, Carubv10006274m.g, Carubv10025593m.g, Carubv10022866m.g, Carubv10006721m.g, Carubv10006967m.g, Carubv10011731m.g, Carubv10001256m.g, Carubv10007838m.g,
Carubv10022724m.g, Carubv10021332m.g, Carubv10028523m.g, Carubv10021822m.g, Carubv10019228m.g, Carubv10003827m.g, Carubv10027492m.g, Carubv10018449m.g, Carubv10017861m.g, Carubv10012586m.g, Carubv10015438m.g, Carubv10025749m.g, Carubv10015676m.g, Carubv10018843m.g, Carubv10019589m.g, Carubv10013977m.g, Carubv10007713m.g, Carubv10009904m.g, Carubv10007478m.g, Carubv10024746m.g, Carubv10019459m.g, Carubv10025153m.g, Carubv10009650m.g, Carubv10021211m.g, Carubv10001313m.g,
Carubv10009430m.g, Carubv10005725m.g, Carubv10014751m.g, Carubv10004329m.g, Carubv10012707m.g, Carubv10002684m.g, Carubv10007727m.g, Carubv10015461m.g, Carubv10006353m.g, Carubv10022202m.g, Carubv10026351m.g, Carubv10015199m.g, Carubv10015890m.g, Carubv10023511m.g, Carubv10009435m.g, Carubv10020490m.g, Carubv10028229m.g, Carubv10011062m.g, Carubv10027609m.g, Carubv10019578m.g, Carubv10012722m.g, Carubv10003492m.g, Carubv10022573m.g, Carubv10003675m.g, Carubv10024597m.g,
Carubv10018407m.g, Carubv10011999m.g, Carubv10005772m.g, Carubv10012122m.g, Carubv10010991m.g, Carubv10025384m.g, Carubv10009878m.g, Carubv10025192m.g, Carubv10027214m.g, Carubv10017448m.g, Carubv10027461m.g, Carubv10015774m.g, Carubv10028307m.g, Carubv10022440m.g, Carubv10007588m.g, Carubv10015758m.g, Carubv10016837m.g, Carubv10006947m.g, Carubv10015066m.g, Carubv10017976m.g, Carubv10024353m.g, Carubv10017219m.g, Carubv10015420m.g, Carubv10021823m.g, Carubv10015477m.g,
Carubv10020598m.g, Carubv10009189m.g, Carubv10013471m.g, Carubv10019567m.g, Carubv10006910m.g, Carubv10011096m.g, Carubv10013044m.g, Carubv10009421m.g, Carubv10005682m.g, Carubv10027029m.g, Carubv10002214m.g, Carubv10018288m.g, Carubv10003549m.g, Carubv10009400m.g, Carubv10015212m.g, Carubv10016561m.g, Carubv10010765m.g, Carubv10019999m.g, Carubv10026136m.g, Carubv10020157m.g, Carubv10016086m.g, Carubv10015131m.g, Carubv10005035m.g, Carubv10006670m.g, Carubv10021540m.g,
Carubv10004285m.g, Carubv10023170m.g, Carubv10028638m.g, Carubv10018841m.g, Carubv10010507m.g, Carubv10008948m.g, Carubv10009373m.g, Carubv10024890m.g, Carubv10022570m.g, Carubv10022029m.g, Carubv10023428m.g, Carubv10004786m.g, Carubv10026572m.g, Carubv10017483m.g, Carubv10019063m.g, Carubv10011461m.g, Carubv10028143m.g, Carubv10001230m.g, Carubv10016336m.g, Carubv10007938m.g, Carubv10025701m.g, Carubv10022184m.g, Carubv10005545m.g, Carubv10014656m.g, Carubv10006130m.g,
Carubv10004774m.g, Carubv10012538m.g, Carubv10018341m.g, Carubv10014610m.g, Carubv10009124m.g, Carubv10016049m.g, Carubv10010465m.g, Carubv10011560m.g, Carubv10007245m.g, Carubv10024721m.g, Carubv10011397m.g, Carubv10017835m.g, Carubv10021686m.g, Carubv10009740m.g, Carubv10007495m.g, Carubv10020331m.g, Carubv10024473m.g, Carubv10016984m.g, Carubv10017065m.g, Carubv10025778m.g, Carubv10014190m.g, Carubv10003556m.g, Carubv10006900m.g, Carubv10007321m.g, Carubv10015257m.g,
Carubv10012239m.g, Carubv10025161m.g, Carubv10020694m.g, Carubv10008236m.g, Carubv10002802m.g, Carubv10025397m.g, Carubv10015833m.g, Carubv10018401m.g, Carubv10018123m.g, Carubv10005188m.g, Carubv10018195m.g, Carubv10014739m.g, Carubv10013666m.g, Carubv10005210m.g, Carubv10000401m.g, Carubv10006288m.g, Carubv10027072m.g, Carubv10003249m.g, Carubv10012284m.g, Carubv10027752m.g, Carubv10021733m.g, Carubv10013521m.g, Carubv10018492m.g, Carubv10001097m.g, Carubv10006304m.g,
Carubv10001425m.g, Carubv10012420m.g, Carubv10007601m.g, Carubv10025263m.g, Carubv10019270m.g, Carubv10012474m.g, Carubv10026590m.g, Carubv10002583m.g, Carubv10012555m.g, Carubv10013610m.g, Carubv10008192m.g, Carubv10018974m.g, Carubv10019110m.g, Carubv10024551m.g, Carubv10006615m.g, Carubv10021870m.g, Carubv10002162m.g, Carubv10014263m.g, Carubv10020593m.g, Carubv10010698m.g, Carubv10017753m.g, Carubv10013805m.g, Carubv10011371m.g, Carubv10010597m.g, Carubv10003629m.g,
Carubv10018572m.g, Carubv10023406m.g, Carubv10014115m.g, Carubv10025143m.g, Carubv10003384m.g, Carubv10013948m.g, Carubv10013428m.g, Carubv10005401m.g, Carubv10023837m.g, Carubv10012796m.g, Carubv10027636m.g, Carubv10021297m.g, Carubv10002020m.g, Carubv10009940m.g, Carubv10006030m.g, Carubv10003768m.g, Carubv10017810m.g, Carubv10012097m.g, Carubv10025196m.g, Carubv10015042m.g, Carubv10024700m.g, Carubv10013878m.g, Carubv10020283m.g, Carubv10015721m.g, Carubv10015645m.g,
Carubv10026129m.g, Carubv10027533m.g, Carubv10005068m.g, Carubv10022343m.g, Carubv10017495m.g, Carubv10003746m.g, Carubv10011995m.g, Carubv10002739m.g, Carubv10016282m.g, Carubv10022795m.g, Carubv10003796m.g, Carubv10019195m.g, Carubv10008195m.g, Carubv10024726m.g, Carubv10024879m.g, Carubv10024322m.g, Carubv10006433m.g, Carubv10012014m.g, Carubv10006043m.g, Carubv10014647m.g, Carubv10004039m.g, Carubv10007704m.g, Carubv10002363m.g, Carubv10010366m.g, Carubv10025632m.g,
Carubv10011553m.g, Carubv10013264m.g, Carubv10011053m.g, Carubv10025525m.g, Carubv10006729m.g, Carubv10020707m.g, Carubv10027774m.g, Carubv10013114m.g, Carubv10017332m.g, Carubv10008852m.g, Carubv10020632m.g, Carubv10018367m.g, Carubv10012119m.g, Carubv10004433m.g, Carubv10010619m.g, Carubv10015703m.g, Carubv10004662m.g, Carubv10000209m.g, Carubv10007784m.g, Carubv10022171m.g, Carubv10024531m.g, Carubv10006302m.g, Carubv10025920m.g, Carubv10010006m.g, Carubv10025669m.g,
Carubv10011398m.g, Carubv10003795m.g, Carubv10003696m.g, Carubv10010876m.g, Carubv10012884m.g, Carubv10015828m.g, Carubv10014586m.g, Carubv10002863m.g, Carubv10018827m.g, Carubv10011139m.g, Carubv10021735m.g, Carubv10006999m.g, Carubv10019368m.g, Carubv10024374m.g, Carubv10011065m.g, Carubv10013841m.g, Carubv10007511m.g, Carubv10019013m.g, Carubv10016315m.g, Carubv10015404m.g, Carubv10024295m.g, Carubv10004559m.g, Carubv10003912m.g, Carubv10024003m.g, Carubv10007680m.g,
Carubv10015976m.g, Carubv10021914m.g, Carubv10014490m.g, Carubv10001403m.g, Carubv10010477m.g, Carubv10018837m.g, Carubv10019016m.g, Carubv10001167m.g, Carubv10027587m.g, Carubv10009063m.g, Carubv10020785m.g, Carubv10004509m.g, Carubv10007362m.g, Carubv10027965m.g, Carubv10002040m.g, Carubv10015341m.g, Carubv10007334m.g, Carubv10007496m.g, Carubv10024328m.g, Carubv10011301m.g, Carubv10007408m.g, Carubv10017683m.g, Carubv10028121m.g, Carubv10001168m.g, Carubv10007329m.g,
Carubv10012311m.g, Carubv10012708m.g, Carubv10013959m.g, Carubv10021692m.g, Carubv10018774m.g, Carubv10018988m.g, Carubv10017256m.g, Carubv10007381m.g, Carubv10006902m.g, Carubv10020378m.g, Carubv10008610m.g, Carubv10004360m.g, Carubv10000609m.g, Carubv10009341m.g, Carubv10002084m.g, Carubv10015120m.g, Carubv10007731m.g, Carubv10015991m.g, Carubv10007188m.g, Carubv10012731m.g, Carubv10009443m.g, Carubv10012297m.g, Carubv10006533m.g, Carubv10018859m.g, Carubv10009047m.g,
Carubv10018956m.g, Carubv10003122m.g, Carubv10006209m.g, Carubv10026905m.g, Carubv10015718m.g, Carubv10006913m.g, Carubv10003153m.g, Carubv10007048m.g, Carubv10004238m.g, Carubv10016042m.g, Carubv10012365m.g, Carubv10020093m.g, Carubv10026613m.g, Carubv10026195m.g, Carubv10010297m.g, Carubv10007941m.g, Carubv10018315m.g, Carubv10026604m.g, Carubv10019907m.g, Carubv10004324m.g, Carubv10001865m.g, Carubv10001174m.g, Carubv10002543m.g, Carubv10007028m.g, Carubv10005862m.g,
Carubv10024876m.g, Carubv10025490m.g, Carubv10016179m.g, Carubv10010998m.g, Carubv10009259m.g, Carubv10021033m.g, Carubv10003270m.g, Carubv10025393m.g, Carubv10013578m.g, Carubv10014539m.g, Carubv10026828m.g, Carubv10013252m.g, Carubv10006031m.g, Carubv10007446m.g, Carubv10016189m.g, Carubv10003542m.g, Carubv10020756m.g, Carubv10017945m.g, Carubv10009890m.g, Carubv10025065m.g, Carubv10022302m.g, Carubv10015971m.g, Carubv10021614m.g, Carubv10003405m.g, Carubv10028105m.g,
Carubv10003830m.g, Carubv10004519m.g, Carubv10019902m.g, Carubv10010050m.g, Carubv10024946m.g, Carubv10010391m.g, Carubv10010431m.g, Carubv10017408m.g, Carubv10007536m.g, Carubv10018280m.g, Carubv10013732m.g, Carubv10023217m.g, Carubv10009977m.g, Carubv10025598m.g, Carubv10002441m.g, Carubv10003030m.g, Carubv10000393m.g, Carubv10008319m.g, Carubv10022933m.g, Carubv10007208m.g, Carubv10017517m.g, Carubv10019187m.g, Carubv10009573m.g, Carubv10019696m.g, Carubv10010859m.g,
Carubv10022227m.g, Carubv10027066m.g, Carubv10019566m.g, Carubv10021438m.g, Carubv10019093m.g, Carubv10017008m.g, Carubv10004025m.g, Carubv10019539m.g, Carubv10028132m.g, Carubv10004517m.g, Carubv10011689m.g, Carubv10021128m.g, Carubv10001004m.g, Carubv10003670m.g, Carubv10004169m.g, Carubv10006830m.g, Carubv10003214m.g, Carubv10021997m.g, Carubv10027772m.g, Carubv10012166m.g, Carubv10011609m.g, Carubv10004479m.g, Carubv10025569m.g, Carubv10021451m.g, Carubv10020110m.g,
Carubv10025703m.g, Carubv10022680m.g, Carubv10002901m.g, Carubv10025324m.g, Carubv10001894m.g, Carubv10009619m.g, Carubv10020443m.g, Carubv10007365m.g, Carubv10008939m.g, Carubv10023892m.g, Carubv10003213m.g, Carubv10005153m.g, Carubv10002930m.g, Carubv10018384m.g, Carubv10012954m.g, Carubv10022993m.g, Carubv10004151m.g, Carubv10019424m.g, Carubv10028054m.g, Carubv10006728m.g, Carubv10025171m.g, Carubv10015592m.g, Carubv10003546m.g, Carubv10007561m.g, Carubv10009211m.g,
Carubv10004937m.g, Carubv10019191m.g, Carubv10017007m.g, Carubv10021495m.g, Carubv10025381m.g, Carubv10012733m.g, Carubv10008273m.g, Carubv10018820m.g, Carubv10019011m.g, Carubv10025227m.g, Carubv10006915m.g, Carubv10010331m.g, Carubv10020155m.g, Carubv10011879m.g, Carubv10002779m.g, Carubv10022311m.g, Carubv10012057m.g, Carubv10009327m.g, Carubv10025477m.g, Carubv10017755m.g, Carubv10022666m.g, Carubv10003673m.g, Carubv10019830m.g, Carubv10008360m.g, Carubv10010657m.g,
Carubv10010819m.g, Carubv10008971m.g, Carubv10027964m.g, Carubv10002551m.g, Carubv10002775m.g, Carubv10022946m.g, Carubv10003113m.g, Carubv10020871m.g, Carubv10003668m.g, Carubv10006320m.g, Carubv10020185m.g, Carubv10014741m.g, Carubv10023153m.g, Carubv10028577m.g, Carubv10023679m.g, Carubv10003387m.g, Carubv10012334m.g, Carubv10023389m.g, Carubv10004464m.g, Carubv10003486m.g, Carubv10025411m.g, Carubv10027278m.g, Carubv10027184m.g, Carubv10025610m.g, Carubv10018477m.g,
Carubv10007431m.g, Carubv10006908m.g, Carubv10019246m.g, Carubv10026051m.g, Carubv10001077m.g, Carubv10020577m.g, Carubv10015865m.g, Carubv10008347m.g, Carubv10021360m.g, Carubv10021169m.g, Carubv10002750m.g, Carubv10003919m.g, Carubv10018654m.g, Carubv10015043m.g, Carubv10024838m.g, Carubv10015843m.g, Carubv10002541m.g, Carubv10008998m.g, Carubv10012234m.g, Carubv10016139m.g, Carubv10024826m.g, Carubv10021367m.g, Carubv10011950m.g, Carubv10003126m.g, Carubv10017529m.g,
Carubv10010042m.g, Carubv10008713m.g, Carubv10015039m.g, Carubv10018874m.g, Carubv10023567m.g, Carubv10007700m.g, Carubv10010970m.g, Carubv10007064m.g, Carubv10028441m.g, Carubv10007184m.g, Carubv10025894m.g, Carubv10007183m.g, Carubv10012497m.g, Carubv10009451m.g, Carubv10025979m.g, Carubv10023591m.g, Carubv10007285m.g, Carubv10024530m.g, Carubv10006575m.g, Carubv10024601m.g, Carubv10011361m.g, Carubv10022530m.g, Carubv10027354m.g, Carubv10016352m.g, Carubv10002486m.g,
Carubv10023451m.g, Carubv10022007m.g, Carubv10014777m.g, Carubv10020810m.g, Carubv10016651m.g, Carubv10001655m.g, Carubv10024932m.g, Carubv10021130m.g, Carubv10000979m.g, Carubv10015251m.g, Carubv10020137m.g, Carubv10003470m.g, Carubv10026978m.g, Carubv10027548m.g, Carubv10012545m.g, Carubv10012196m.g, Carubv10013870m.g, Carubv10013249m.g, Carubv10028186m.g, Carubv10025162m.g, Carubv10023266m.g, Carubv10013281m.g, Carubv10028227m.g, Carubv10025183m.g, Carubv10003745m.g,
Carubv10012716m.g, Carubv10011076m.g, Carubv10012467m.g, Carubv10017494m.g, Carubv10016177m.g, Carubv10001432m.g, Carubv10025418m.g, Carubv10012448m.g, Carubv10015241m.g, Carubv10014204m.g, Carubv10024445m.g, Carubv10016819m.g, Carubv10003064m.g, Carubv10000996m.g, Carubv10013222m.g, Carubv10005125m.g, Carubv10025592m.g, Carubv10002763m.g, Carubv10024861m.g, Carubv10007996m.g, Carubv10026844m.g, Carubv10007176m.g, Carubv10021945m.g, Carubv10027179m.g, Carubv10003683m.g,
Carubv10002681m.g, Carubv10022077m.g, Carubv10027902m.g, Carubv10018751m.g, Carubv10002579m.g, Carubv10023537m.g, Carubv10002711m.g, Carubv10016344m.g, Carubv10018425m.g, Carubv10010004m.g, Carubv10023830m.g, Carubv10004336m.g, Carubv10010493m.g, Carubv10012661m.g, Carubv10007015m.g, Carubv10028485m.g, Carubv10019591m.g, Carubv10021525m.g, Carubv10012159m.g, Carubv10027324m.g, Carubv10001684m.g, Carubv10002519m.g, Carubv10002204m.g, Carubv10011735m.g, Carubv10019547m.g,
Carubv10022147m.g, Carubv10002395m.g, Carubv10003724m.g, Carubv10027021m.g, Carubv10016093m.g, Carubv10008099m.g, Carubv10024644m.g, Carubv10002426m.g, Carubv10025309m.g, Carubv10008126m.g, Carubv10016214m.g, Carubv10019597m.g, Carubv10009754m.g, Carubv10026412m.g, Carubv10027727m.g, Carubv10013815m.g, Carubv10016687m.g, Carubv10025168m.g, Carubv10000715m.g, Carubv10003052m.g, Carubv10011100m.g, Carubv10014915m.g, Carubv10012692m.g, Carubv10003846m.g, Carubv10005412m.g,
Carubv10027509m.g, Carubv10002414m.g, Carubv10013272m.g, Carubv10018317m.g, Carubv10022995m.g, Carubv10016193m.g, Carubv10009778m.g, Carubv10012302m.g, Carubv10023192m.g, Carubv10010100m.g, Carubv10000893m.g, Carubv10005292m.g, Carubv10021602m.g, Carubv10019107m.g, Carubv10018087m.g, Carubv10020780m.g, Carubv10025496m.g, Carubv10023133m.g, Carubv10010584m.g, Carubv10012779m.g, Carubv10016134m.g, Carubv10002701m.g, Carubv10028285m.g, Carubv10016908m.g, Carubv10006057m.g,
Carubv10003332m.g, Carubv10026348m.g, Carubv10007379m.g, Carubv10006472m.g, Carubv10009816m.g, Carubv10010395m.g, Carubv10013823m.g, Carubv10003523m.g, Carubv10012725m.g, Carubv10015799m.g, Carubv10025272m.g, Carubv10012989m.g, Carubv10017645m.g, Carubv10001201m.g, Carubv10012023m.g, Carubv10011137m.g, Carubv10018320m.g, Carubv10000311m.g, Carubv10025207m.g, Carubv10019054m.g, Carubv10022536m.g, Carubv10012789m.g, Carubv10009791m.g, Carubv10020425m.g, Carubv10007803m.g,
Carubv10021944m.g, Carubv10010997m.g, Carubv10013590m.g, Carubv10024500m.g, Carubv10008730m.g, Carubv10024599m.g, Carubv10007835m.g, Carubv10014142m.g, Carubv10013742m.g, Carubv10001001m.g, Carubv10014611m.g, Carubv10014257m.g, Carubv10028217m.g, Carubv10003667m.g, Carubv10000647m.g, Carubv10007736m.g, Carubv10006816m.g, Carubv10000754m.g, Carubv10003733m.g, Carubv10014715m.g, Carubv10026661m.g, Carubv10008855m.g, Carubv10006222m.g, Carubv10025200m.g, Carubv10006799m.g,
Carubv10019647m.g, Carubv10011091m.g, Carubv10021365m.g, Carubv10019788m.g, Carubv10010377m.g, Carubv10022748m.g, Carubv10013717m.g, Carubv10001382m.g, Carubv10009323m.g, Carubv10024693m.g, Carubv10015197m.g, Carubv10011694m.g, Carubv10011363m.g, Carubv10005698m.g, Carubv10025218m.g, Carubv10024538m.g, Carubv10025113m.g, Carubv10023565m.g, Carubv10012541m.g, Carubv10020135m.g, Carubv10021852m.g, Carubv10013689m.g, Carubv10014186m.g, Carubv10016512m.g, Carubv10016376m.g,
Carubv10021851m.g, Carubv10005512m.g, Carubv10009215m.g, Carubv10002927m.g, Carubv10005526m.g, Carubv10003079m.g, Carubv10006700m.g, Carubv10026071m.g, Carubv10006019m.g, Carubv10005714m.g, Carubv10003537m.g, Carubv10000641m.g, Carubv10026392m.g, Carubv10000815m.g, Carubv10002557m.g, Carubv10012715m.g, Carubv10021611m.g, Carubv10019315m.g, Carubv10024798m.g, Carubv10020861m.g, Carubv10003259m.g, Carubv10006207m.g, Carubv10028543m.g, Carubv10015340m.g, Carubv10025435m.g,
Carubv10017072m.g, Carubv10003519m.g, Carubv10008247m.g, Carubv10025255m.g, Carubv10019921m.g, Carubv10004328m.g, Carubv10013778m.g, Carubv10015744m.g, Carubv10024904m.g, Carubv10020477m.g, Carubv10011913m.g, Carubv10017865m.g, Carubv10005879m.g, Carubv10001552m.g, Carubv10000898m.g, Carubv10000959m.g, Carubv10009313m.g, Carubv10000321m.g, Carubv10015770m.g, Carubv10007830m.g, Carubv10013474m.g, Carubv10009626m.g
